Protein modification > glycosylation > N-linked glycosylation > complex N-glycan maturation > class-I alpha-mannosidase I
Acer truncatum, MapMan bin assignment (PLAZA 5.0)

Identifier: 18.1.1.6.3
Parent bin: Protein modification > glycosylation > N-linked glycosylation > complex N-glycan maturation

Genes assigned to this bin (1):
- Atru.chr1.2706
